Pathway: Glycine, serine and threonine metabolism - Emydura macquarii macquarii (eastern short-necked turtle)
KEGG pathway emq00260
Organism: Emydura macquarii macquarii (eastern short-necked turtle) (Eukaryotes > Animals > Reptiles > Testudines)
Projected from a reference pathway through KEGG orthologs, so not all of it need apply to this organism.
Only part of this genome's gene assignments is listed here.
Class: Metabolism > Amino acid metabolism

Serine is derived from 3-phospho-D-glycerate, an intermediate of glycolysis, and glycine is derived from serine. Threonine is an essential amino acid, which animals cannot synthesize. In bacteria and plants, threonine is derived from aspartate.

Betaine metabolism, animals, betaine => glycine (module M00974, complete in this genome)
(1) Betaine => N,N-Dimethylglycine. Betaine + L-Homocysteine <=> N,N-Dimethylglycine + L-Methionine (R02821, EC 2.1.1.5). Catalysed by betaine-homocysteine S-methyltransferase: 137167014.
(2) N,N-Dimethylglycine => Sarcosine. N,N-Dimethylglycine + Tetrahydrofolate + Electron-transferring flavoprotein <=> Sarcosine + 5,10-Methylenetetrahydrofolate + Reduced electron-transferring flavoprotein (R01565, EC 1.5.8.4). Catalysed by dimethylglycine dehydrogenase: DMGDH (137167013).
(3) Sarcosine => Glycine. Sarcosine + Tetrahydrofolate + Electron-transferring flavoprotein <=> Glycine + 5,10-Methylenetetrahydrofolate + Reduced electron-transferring flavoprotein (R00611, EC 1.5.8.3). Catalysed by sarcosine dehydrogenase: SARDH (137148682).

Creatine pathway (module M00047, complete in this genome)
(1) L-Arginine => Guanidinoacetate. L-Arginine + Glycine <=> L-Ornithine + Guanidinoacetate (R00565, EC 2.1.4.1). Catalysed by glycine amidinotransferase: GATM (137158134).
(2) Guanidinoacetate => Creatine. S-Adenosyl-L-methionine + Guanidinoacetate <=> S-Adenosyl-L-homocysteine + Creatine (R01883, EC 2.1.1.2). Catalysed by guanidinoacetate N-methyltransferase: GAMT (137160697).
(3) Creatine => Phosphocreatine. ATP + Creatine <=> ADP + Phosphocreatine (R01881, EC 2.7.3.2). Catalysed by creatine kinase: CKB (137157618), CKMT1A (137158283), CKMT2 (137166813).
(4) Phosphocreatine => Creatinine. Phosphocreatine <=> Creatinine + Orthophosphate (R07420). Non-enzymatic.

Serine biosynthesis, glycerate-3P => serine (module M00020, partly present)
(1) 3-Phospho-D-glycerate <=> 3-Phosphonooxypyruvate. Reaction R01513.
(2) 3-Phosphonooxypyruvate <=> O-Phospho-L-serine. O-Phospho-L-serine + 2-Oxoglutarate <=> 3-Phosphonooxypyruvate + L-Glutamate (R04173, EC 2.6.1.52). Catalysed by phosphoserine aminotransferase: PSAT1 (137166852).
(3) O-Phospho-L-serine => L-Serine. O-Phospho-L-serine + H2O <=> L-Serine + Orthophosphate (R00582, EC 3.1.3.3). Catalysed by phosphoserine phosphatase: PSPH (137146574).

Glycine cleavage system (module M00621, partly present)
(1) Glycine + Lipoylprotein => [Protein]-S8-aminomethyldihydrolipoyllysine + CO2. Reaction R03425.
(2) [Protein]-S8-aminomethyldihydrolipoyllysine + Tetrahydrofolate <=> Dihydrolipoylprotein + 5,10-Methylenetetrahydrofolate + Ammonia (R04125, EC 2.1.2.10). Catalysed by glycine cleavage system T protein (aminomethyltransferase): AMT (137161766).
(3) Dihydrolipoylprotein => Lipoylprotein. Dihydrolipoylprotein + NAD+ <=> Lipoylprotein + NADH + H+ (R03815, EC 1.8.1.4). Catalysed by dihydrolipoyl dehydrogenase: DLD (137163935).
(4) From the substrate of step 2: Glycine + Tetrahydrofolate => Ammonia + 5,10-Methylenetetrahydrofolate. Glycine + Tetrahydrofolate + NAD+ <=> 5,10-Methylenetetrahydrofolate + Ammonia + CO2 + NADH + H+ (R01221, EC 1.4.1.27). Catalysed by dihydrolipoyl dehydrogenase: DLD; glycine cleavage system T protein (aminomethyltransferase): AMT.

Further reactions
  Sarcosine => Glycine. Sarcosine + H2O + Oxygen <=> Glycine + Formaldehyde + Hydrogen peroxide (R00610, EC 1.5.3.1). Catalysed by sarcosine oxidase / L-pipecolate oxidase: PIPOX (137164882).
  L-Serine => Pyruvate. L-Serine <=> Pyruvate + Ammonia (R00220, EC 4.3.1.19). Catalysed by threonine dehydratase: 137147547.
  Choline => Betaine aldehyde. Choline + Acceptor <=> Betaine aldehyde + Reduced acceptor (R01025, EC 1.1.99.1). Catalysed by choline dehydrogenase: CHDH (137150324).
  L-Threonine <=> Glycine. L-Threonine <=> Glycine + Acetaldehyde (R00751, EC 4.1.2.48). Catalysed by threonine aldolase: 137152524.
  Glycine => Glyoxylate. Glycine + H2O + Oxygen <=> Glyoxylate + Ammonia + Hydrogen peroxide (R00366, EC 1.4.3.3). Catalysed by D-amino-acid oxidase: DAO (137147424).
  Glycine <=> L-2-Amino-3-oxobutanoic acid. Acetyl-CoA + Glycine <=> CoA + L-2-Amino-3-oxobutanoic acid (R00371, EC 2.3.1.29). Catalysed by glycine C-acetyltransferase: GCAT (137160458).
  Glycine <=> Glyoxylate. Glycine + 2-Oxoglutarate <=> Glyoxylate + L-Glutamate (R00372, EC 2.6.1.44). Catalysed by alanine-glyoxylate transaminase / (R)-3-amino-2-methylpropionate-pyruvate transaminase: AGXT2 (137151195); alanine-glyoxylate transaminase / serine-glyoxylate transaminase / serine-pyruvate transaminase: AGXT (137147165).
  Glycine => 5-Aminolevulinate. Succinyl-CoA + Glycine <=> 5-Aminolevulinate + CoA + CO2 (R00830, EC 2.3.1.37). Catalysed by 5-aminolevulinate synthase: ALAS2 (137155766), ALAS1 (137166418).
  Glycine <=> L-Allothreonine. L-Allothreonine <=> Glycine + Acetaldehyde (R06171, EC 4.1.2.48). Catalysed by threonine aldolase: 137152524.
  L-Threonine => 2-Oxobutanoate. L-Threonine <=> 2-Oxobutanoate + Ammonia (R00996, EC 4.3.1.19). Catalysed by threonine dehydratase: 137147547.
  L-Threonine => L-2-Amino-3-oxobutanoic acid. L-Threonine + NAD+ <=> L-2-Amino-3-oxobutanoic acid + NADH + H+ (R01465, EC 1.1.1.103). Catalysed by threonine 3-dehydrogenase: 137158415.
  L-Serine <=> Hydroxypyruvate. L-Serine + Pyruvate <=> Hydroxypyruvate + L-Alanine (R00585, EC 2.6.1.51). Catalysed by alanine-glyoxylate transaminase / serine-glyoxylate transaminase / serine-pyruvate transaminase: AGXT.
  L-Serine <=> Glycine. L-Serine + Glyoxylate <=> Hydroxypyruvate + Glycine (R00588, EC 2.6.1.45). Catalysed by alanine-glyoxylate transaminase / serine-glyoxylate transaminase / serine-pyruvate transaminase: AGXT.
  D-Glycerate <=> Hydroxypyruvate. D-Glycerate + NAD+ <=> Hydroxypyruvate + NADH + H+ (R01388, EC 1.1.1.81). Catalysed by glyoxylate/hydroxypyruvate reductase: GRHPR (137156481), 137156483.
  D-Glycerate <=> Hydroxypyruvate. D-Glycerate + NADP+ <=> Hydroxypyruvate + NADPH + H+ (R01392, EC 1.1.1.79, 1.1.1.81). Catalysed by glyoxylate/hydroxypyruvate reductase: GRHPR, 137156483.
  D-Glycerate => 2-Phospho-D-glycerate. D-Glycerate + ATP <=> 2-Phospho-D-glycerate + ADP (R08572, EC 2.7.1.165). Catalysed by glycerate 2-kinase: GLYCTK (137161745).
  2-Phospho-D-glycerate <=> 3-Phospho-D-glycerate (R01518, EC 5.4.2.11). Catalysed by 2,3-bisphosphoglycerate-dependent phosphoglycerate mutase: PGAM1 (137146011), PGAM2 (137147919); bisphosphoglycerate/phosphoglycerate mutase: BPGM (137160575).

Modules complete in this genome
  Creatine pathway (M00047)
  Betaine metabolism, animals, betaine => glycine (M00974)
